A KEGG organism pathway
Organism: Paraburkholderia pallida (Prokaryotes > Bacteria > Betaproteobacteria > Paraburkholderia)
The steps and any description are KEGG's general ones. This genome's genes are matched to them by orthology.

[Genes]
fliE (E1956_03720): flagellar hook-basal body complex protein FliE [K02408]
fliF (E1956_03715): flagellar basal body M-ring protein FliF [K02409]
fliG (E1956_03710): flagellar motor switch protein FliG [K02410]
fliH (E1956_03705): flagellar assembly protein FliH [K02411]
fliI (E1956_03700): flagellar protein export ATPase FliI [K02412; EC 7.4.2.8]
fliJ (E1956_03695): flagella biosynthesis chaperone FliJ [K02413]
E1956_03690: flagellar hook-length control protein FliK [K02414]
fliL (E1956_03685): flagellar basal body-associated protein FliL [K02415]
fliM (E1956_03680): flagellar motor switch protein FliM [K02416]
fliN (E1956_03675): flagellar motor switch protein FliN [K02417]
fliO (E1956_03670): flagellar biosynthetic protein FliO [K02418]
fliP (E1956_03665): flagellar type III secretion system pore protein FliP [K02419]
fliQ (E1956_03660): flagellar biosynthesis protein FliQ [K02420]
fliR (E1956_03655): flagellar biosynthetic protein FliR [K02421]
flhA (E1956_03530): flagellar biosynthesis protein FlhA [K02400]
flhB (E1956_03525): flagellar type III secretion system protein FlhB [K02401]
flgB (E1956_03580): flagellar basal body rod protein FlgB [K02387]
flgC (E1956_03585): flagellar basal body rod protein FlgC [K02388]
E1956_03590: flagellar hook assembly protein FlgD [K02389]
E1956_03595: flagellar hook protein FlgE [K02390]
flgF (E1956_03600): flagellar basal-body rod protein FlgF [K02391]
flgG (E1956_03605): flagellar basal-body rod protein FlgG [K02392]
flgH (E1956_03610): flagellar basal body L-ring protein FlgH [K02393]
E1956_03615: flagellar basal body P-ring protein FlgI [K02394]
flgJ (E1956_03620): flagellar assembly peptidoglycan hydrolase FlgJ [K02395]
flgK (E1956_03630): flagellar hook-associated protein FlgK [K02396]
flgL (E1956_03635): flagellar hook-associated protein 3 [K02397]
E1956_03395: flagellin [K02406]
E1956_03390: flagellar hook protein FliD [K02407]
fliS (E1956_03725): flagellar export chaperone FliS [K02422]
E1956_03385: flagellar protein FliT [K02423]
E1956_03730: flagellar protein FliT [K02423]
E1956_25285: flagellar motor protein [K02556]
motA (E1956_36395): flagellar motor stator protein MotA [K02556]
motA (E1956_03455): flagellar motor stator protein MotA [K02556]
E1956_25290: motility protein B [K02557]
motB (E1956_36390): flagellar motor protein MotB [K02557]
motB (E1956_03460): flagellar motor protein MotB [K02557]
flgM (E1956_03570): flagellar biosynthesis anti-sigma factor FlgM [K02398]
E1956_03565: flagellar protein FlgN [K02399]
E1956_19440: transporter substrate-binding domain-containing protein [K02424]
E1956_26200: transporter substrate-binding domain-containing protein [K02424]
E1956_40460: amino acid ABC transporter substrate-binding protein [K02424]
E1956_09545: transporter substrate-binding domain-containing protein [K02424]
rpoD (E1956_15675): RNA polymerase sigma factor RpoD [K03086]
rpoD (E1956_35555): RNA polymerase sigma factor RpoD [K03086]
rpoD (E1956_43460): RNA polymerase sigma factor RpoD [K03086]
flhD (E1956_20875): flagellar transcriptional regulator FlhD [K02403]
flhD (E1956_25880): flagellar transcriptional regulator FlhD [K02403]
flhD (E1956_03450): flagellar transcriptional regulator FlhD [K02403]
flhC (E1956_20880): flagellar transcriptional regulator FlhC [K02402]
flhC (E1956_25875): flagellar transcriptional regulator FlhC [K02402]
E1956_18410: RNA polymerase factor sigma-54 [K03092]
E1956_01285: RNA polymerase factor sigma-54 [K03092]
E1956_03550: RNA polymerase sigma factor FliA [K02405]

Name of this pathway: Flagellar assembly - Paraburkholderia pallida
KEGG pathway ppai02040
Class: Cellular Processes > Cell motility
